Glycerophospholipid metabolism in Pseudoalteromonas citrea DSM 8771 NCIMB 1889 (part 1 of 2)
Subsystem of EMBL GEMs Pseudoalteromonas citrea DSM 8771 NCIMB 1889, a genome-scale metabolic model of Pseudoalteromonas citrea DSM 8771 NCIMB 1889. It holds 163 reactions and 17 genes.
The model file names no subsystems; reactions are grouped by the subsystem or pathway that their identifiers have in BiGG, VMH, KEGG or MetaCyc, so a group may be only a fragment of its pathway.

1. Acyl-(acyl carrier protein):phosphate acyltransferase (C12:0) (ACPPAT120)
   Dodecanoyl-ACP (n-C12:0ACP) + H+ + Phosphate -> Acyl carrier protein + Dodecanoly-phosphate (n-C12:0)  (cytosol)
   Genes: WP_010364514.1 and WP_010364517.1

2. Acyl-phosphate:glycerol-3-phosphate acyltransferase (C12:0) (APG3PAT120)
   Dodecanoly-phosphate (n-C12:0) + Glycerol 3-phosphate -> 1-dodecanoyl-sn-glycerol 3-phosphate + H+ + Phosphate  (cytosol)
   Genes: WP_040697661.1

3. 1-tetradecanoyl-sn-glycerol 3-phosphate O-acyltransferase (n-C12:0) (AGPAT120), EC 2.3.1.51
   1-dodecanoyl-sn-glycerol 3-phosphate + Dodecanoyl-ACP (n-C12:0ACP) -> Acyl carrier protein + 1,2-didodecanoyl-sn-glycerol 3-phosphate  (cytosol)
   Genes: WP_010362473.1

4. CDP-diacylglycerol synthetase (n-C12:0) (DASYN120), EC 2.7.7.41
   CTP + H+ + 1,2-didodecanoyl-sn-glycerol 3-phosphate -> CDP-1,2-didodecanoylglycerol + Diphosphate  (cytosol)
   Genes: WP_010361628.1

5. Phosphatidylglycerol synthase (n-C12:0) (PGSA120), EC 2.7.8.5
   CDP-1,2-didodecanoylglycerol + Glycerol 3-phosphate -> CMP + H+ + Phosphatidylglycerophosphate (didodecanoyl, n-C12:0)  (cytosol)
   Genes: WP_010367135.1

6. Phosphatidylglycerol phosphate phosphatase (n-C14:0) (PGPP120), EC 3.1.3.27
   H2O + Phosphatidylglycerophosphate (didodecanoyl, n-C12:0) -> Phosphatidylglycerol (didodecanoyl, n-C12:0) + Phosphate  (cytosol)
   Genes: WP_010362351.1

7. Phosphatidylserine syntase (n-C12:0) (PSSA120), EC 2.7.8.8
   CDP-1,2-didodecanoylglycerol + L-Serine -> CMP + H+ + Phosphatidylserine (didodecanoyl, n-C12:0)  (cytosol)
   Genes: WP_010363148.1

8. Phosphatidylserine decarboxylase (n-C12:0) (PSD120), EC 4.1.1.65
   H+ + Phosphatidylserine (didodecanoyl, n-C12:0) -> CO2 + Phosphatidylethanolamine (didodecanoyl, n-C12:0)  (cytosol)
   Genes: WP_040696905.1

9. Acyl-(acyl carrier protein):phosphate acyltransferase (C14:0) (ACPPAT140)
   H+ + Myristoyl-ACP (n-C14:0ACP) + Phosphate -> Acyl carrier protein + Tetradecanoyl-phosphate (n-C14:0)  (cytosol)
   Genes: WP_010364514.1 and WP_010364517.1

10. Acyl-phosphate:glycerol-3-phosphate acyltransferase (C14:0) (APG3PAT140)
   Glycerol 3-phosphate + Tetradecanoyl-phosphate (n-C14:0) -> 1-tetradecanoyl-sn-glycerol 3-phosphate + H+ + Phosphate  (cytosol)
   Genes: WP_040697661.1

11. 1-tetradecanoyl-sn-glycerol 3-phosphate O-acyltransferase (n-C14:0) (AGPAT140), EC 2.3.1.51
   1-tetradecanoyl-sn-glycerol 3-phosphate + Myristoyl-ACP (n-C14:0ACP) -> Acyl carrier protein + 1,2-ditetradecanoyl-sn-glycerol 3-phosphate  (cytosol)
   Genes: WP_010362473.1

12. CDP-diacylglycerol synthetase (n-C14:0) (DASYN140), EC 2.7.7.41
   CTP + H+ + 1,2-ditetradecanoyl-sn-glycerol 3-phosphate -> CDP-1,2-ditetradecanoylglycerol + Diphosphate  (cytosol)
   Genes: WP_010361628.1

13. Phosphatidylglycerol synthase (n-C14:0) (PGSA140)
   CDP-1,2-ditetradecanoylglycerol + Glycerol 3-phosphate -> CMP + H+ + Phosphatidylglycerophosphate (ditetradecanoyl, n-C14:0)  (cytosol)
   Genes: WP_010367135.1

14. Phosphatidylglycerol phosphate phosphatase (n-C14:0) (PGPP140)
   H2O + Phosphatidylglycerophosphate (ditetradecanoyl, n-C14:0) -> Phosphatidylglycerol (ditetradecanoyl, n-C14:0) + Phosphate  (cytosol)
   Genes: WP_010362351.1

15. Phosphatidylserine syntase (n-C14:0) (PSSA140)
   CDP-1,2-ditetradecanoylglycerol + L-Serine -> CMP + H+ + Phosphatidylserine (ditetradecanoyl, n-C14:0)  (cytosol)
   Genes: WP_010363148.1

16. Phosphatidylserine decarboxylase (n-C14:0) (PSD140)
   H+ + Phosphatidylserine (ditetradecanoyl, n-C14:0) -> CO2 + Phosphatidylethanolamine (ditetradecanoyl, n-C14:0)  (cytosol)
   Genes: WP_040696905.1

17. Acyl-(acyl carrier protein):phosphate acyltransferase (C14:1) (ACPPAT141)
   H+ + Phosphate + Cis-tetradec-7-enoyl-[acyl-carrier protein] (n-C14:1) -> Acyl carrier protein + Tetradecanoyl-phosphate (n-C14:1)  (cytosol)
   Genes: WP_010364514.1 and WP_010364517.1

18. Acyl-phosphate:glycerol-3-phosphate acyltransferase (C14:1) (APG3PAT141)
   Glycerol 3-phosphate + Tetradecanoyl-phosphate (n-C14:1) -> 1-tetradec-7-enoyl-sn-glycerol 3-phosphate + H+ + Phosphate  (cytosol)
   Genes: WP_040697661.1

19. 1-tetradec-7-enoyl-sn-glycerol 3-phosphate O-acyltransferase (n-C14:1) (AGPAT141), EC 2.3.1.51
   1-tetradec-7-enoyl-sn-glycerol 3-phosphate + Cis-tetradec-7-enoyl-[acyl-carrier protein] (n-C14:1) -> Acyl carrier protein + 1,2-ditetradec-7-enoyl-sn-glycerol 3-phosphate  (cytosol)
   Genes: WP_010362473.1

20. CDP-diacylglycerol synthetase (n-C14:1) (DASYN141), EC 2.7.7.41
   CTP + H+ + 1,2-ditetradec-7-enoyl-sn-glycerol 3-phosphate -> CDP-1,2-ditetradec-7-enoylglycerol + Diphosphate  (cytosol)
   Genes: WP_010361628.1

21. Phosphatidylglycerol synthase (n-C14:1) (PGSA141)
   CDP-1,2-ditetradec-7-enoylglycerol + Glycerol 3-phosphate -> CMP + H+ + Phosphatidylglycerophosphate (ditetradec-7-enoyl, n-C14:1)  (cytosol)
   Genes: WP_010367135.1

22. Phosphatidylglycerol phosphate phosphatase (n-C14:1) (PGPP141)
   H2O + Phosphatidylglycerophosphate (ditetradec-7-enoyl, n-C14:1) -> Phosphatidylglycerol (ditetradec-7-enoyl, n-C14:1) + Phosphate  (cytosol)
   Genes: WP_010362351.1

23. Phosphatidylserine syntase (n-C14:1) (PSSA141)
   CDP-1,2-ditetradec-7-enoylglycerol + L-Serine -> CMP + H+ + Phosphatidylserine (ditetradec-7-enoyl, n-C14:1)  (cytosol)
   Genes: WP_010363148.1

24. Phosphatidylserine decarboxylase (n-C14:1) (PSD141)
   H+ + Phosphatidylserine (ditetradec-7-enoyl, n-C14:1) -> CO2 + Phosphatidylethanolamine (ditetradec-7-enoyl, n-C14:1)  (cytosol)
   Genes: WP_040696905.1

25. Acyl-(acyl carrier protein):phosphate acyltransferase (C16:0) (ACPPAT160)
   H+ + Palmitoyl-ACP (n-C16:0ACP) + Phosphate -> Acyl carrier protein + Hexadecanoyl-phosphate (n-C16:0)  (cytosol)
   Genes: WP_010364514.1 and WP_010364517.1

26. Acyl-phosphate:glycerol-3-phosphate acyltransferase (C16:0) (APG3PAT160)
   Glycerol 3-phosphate + Hexadecanoyl-phosphate (n-C16:0) -> 1-hexadecanoyl-sn-glycerol 3-phosphate + H+ + Phosphate  (cytosol)
   Genes: WP_040697661.1

27. 1-hexadecanoyl-sn-glycerol 3-phosphate O-acyltransferase (n-C16:0) (AGPAT160), EC 2.3.1.51
   1-hexadecanoyl-sn-glycerol 3-phosphate + Palmitoyl-ACP (n-C16:0ACP) -> Acyl carrier protein + 1,2-dihexadecanoyl-sn-glycerol 3-phosphate  (cytosol)
   Genes: WP_010362473.1

28. CDP-diacylglycerol synthetase (n-C16:0) (DASYN160), EC 2.7.7.41
   CTP + H+ + 1,2-dihexadecanoyl-sn-glycerol 3-phosphate -> CDP-1,2-dihexadecanoylglycerol + Diphosphate  (cytosol)
   Genes: WP_010361628.1

29. CDPPT160
   CDP-1,2-dihexadecanoylglycerol + Myo-Inositol -> CMP + H+ + Phosphatidyl 1D myo inositol  (cytosol)

30. Phosphatidylglycerol synthase (n-C16:0) (PGSA160), EC 2.7.8.5
   CDP-1,2-dihexadecanoylglycerol + Glycerol 3-phosphate -> CMP + H+ + Phosphatidylglycerophosphate (dihexadecanoyl, n-C16:0)  (cytosol)
   Genes: WP_010367135.1

31. Phosphatidylglycerol phosphate phosphatase (n-C16:0) (PGPP160), EC 3.1.3.27
   H2O + Phosphatidylglycerophosphate (dihexadecanoyl, n-C16:0) -> Phosphatidylglycerol (dihexadecanoyl, n-C16:0) + Phosphate  (cytosol)
   Genes: WP_010362351.1

32. Phosphatidylserine syntase (n-C16:0) (PSSA160), EC 2.7.8.8
   CDP-1,2-dihexadecanoylglycerol + L-Serine -> CMP + H+ + Phosphatidylserine (dihexadecanoyl, n-C16:0)  (cytosol)
   Genes: WP_010363148.1

33. Phosphatidylserine decarboxylase (n-C16:0) (PSD160), EC 4.1.1.65
   H+ + Phosphatidylserine (dihexadecanoyl, n-C16:0) -> CO2 + Phosphatidylethanolamine (dihexadecanoyl, n-C16:0)  (cytosol)
   Genes: WP_040696905.1

34. Acyl-(acyl carrier protein):phosphate acyltransferase (C16:1) (ACPPAT161)
   H+ + Cis-hexadec-9-enoyl-[acyl-carrier protein] (n-C16:1) + Phosphate -> Acyl carrier protein + Hexadecanoyl-phosphate (n-C16:1)  (cytosol)
   Genes: WP_010364514.1 and WP_010364517.1

35. Acyl-phosphate:glycerol-3-phosphate acyltransferase (C16:1) (APG3PAT161)
   Glycerol 3-phosphate + Hexadecanoyl-phosphate (n-C16:1) -> 1-hexadec-9-enoyl-sn-glycerol 3-phosphate + H+ + Phosphate  (cytosol)
   Genes: WP_040697661.1

36. 1-hexadec-7-enoyl-sn-glycerol 3-phosphate O-acyltransferase (n-C16:1) (AGPAT161), EC 2.3.1.51
   1-hexadec-9-enoyl-sn-glycerol 3-phosphate + Cis-hexadec-9-enoyl-[acyl-carrier protein] (n-C16:1) -> Acyl carrier protein + 1,2-dihexadec-9-enoyl-sn-glycerol 3-phosphate  (cytosol)
   Genes: WP_010362473.1

37. CDP-diacylglycerol synthetase (n-C16:1) (DASYN161), EC 2.7.7.41
   CTP + H+ + 1,2-dihexadec-9-enoyl-sn-glycerol 3-phosphate -> CDP-1,2-dihexadec-9-enoylglycerol + Diphosphate  (cytosol)
   Genes: WP_010361628.1

38. Phosphatidylglycerol synthase (n-C16:1) (PGSA161), EC 2.7.8.5
   CDP-1,2-dihexadec-9-enoylglycerol + Glycerol 3-phosphate -> CMP + H+ + Phosphatidylglycerophosphate (dihexadec-9-enoyl, n-C16:1)  (cytosol)
   Genes: WP_010367135.1

39. Phosphatidylglycerol phosphate phosphatase (n-C16:1) (PGPP161), EC 3.1.3.27
   H2O + Phosphatidylglycerophosphate (dihexadec-9-enoyl, n-C16:1) -> Phosphatidylglycerol (dihexadec-9-enoyl, n-C16:1) + Phosphate  (cytosol)
   Genes: WP_010362351.1

40. Phosphatidylserine syntase (n-C16:1) (PSSA161), EC 2.7.8.8
   CDP-1,2-dihexadec-9-enoylglycerol + L-Serine -> CMP + H+ + Phosphatidylserine (dihexadec-9-enoyl, n-C16:1)  (cytosol)
   Genes: WP_010363148.1

41. Phosphatidylserine decarboxylase (n-C16:1) (PSD161), EC 4.1.1.65
   H+ + Phosphatidylserine (dihexadec-9-enoyl, n-C16:1) -> CO2 + Phosphatidylethanolamine (dihexadec-9enoyl, n-C16:1)  (cytosol)
   Genes: WP_040696905.1

42. Acyl-(acyl carrier protein):phosphate acyltransferase (C18:0) (ACPPAT180)
   H+ + Octadecanoyl-ACP (n-C18:0ACP) + Phosphate -> Acyl carrier protein + Octadecanoyl-phosphate (n-C18:0)  (cytosol)
   Genes: WP_010364514.1 and WP_010364517.1

43. Acyl-phosphate:glycerol-3-phosphate acyltransferase (C18:0) (APG3PAT180)
   Glycerol 3-phosphate + Octadecanoyl-phosphate (n-C18:0) -> 1-octadecanoyl-sn-glycerol 3-phosphate + H+ + Phosphate  (cytosol)
   Genes: WP_040697661.1

44. 1-octadecanoyl-sn-glycerol 3-phosphate O-acyltransferase (n-C18:0) (AGPAT180), EC 2.3.1.51
   1-octadecanoyl-sn-glycerol 3-phosphate + Octadecanoyl-ACP (n-C18:0ACP) -> Acyl carrier protein + 1,2-dioctadecanoyl-sn-glycerol 3-phosphate  (cytosol)
   Genes: WP_010362473.1

45. CDP-diacylglycerol synthetase (n-C18:0) (DASYN180), EC 2.7.7.41
   CTP + H+ + 1,2-dioctadecanoyl-sn-glycerol 3-phosphate -> CDP-1,2-dioctadecanoylglycerol + Diphosphate  (cytosol)
   Genes: WP_010361628.1

46. Phosphatidylglycerol synthase (n-C18:0) (PGSA180), EC 2.7.8.5
   CDP-1,2-dioctadecanoylglycerol + Glycerol 3-phosphate -> CMP + H+ + Phosphatidylglycerophosphate (dioctadecanoyl, n-C18:0)  (cytosol)
   Genes: WP_010367135.1

47. Phosphatidylglycerol phosphate phosphatase (n-C18:0) (PGPP180), EC 3.1.3.27
   H2O + Phosphatidylglycerophosphate (dioctadecanoyl, n-C18:0) -> Phosphatidylglycerol (dioctadecanoyl, n-C18:0) + Phosphate  (cytosol)
   Genes: WP_010362351.1

48. Phosphatidylserine syntase (n-C18:0) (PSSA180), EC 2.7.8.8
   CDP-1,2-dioctadecanoylglycerol + L-Serine -> CMP + H+ + Phosphatidylserine (dioctadecanoyl, n-C18:0)  (cytosol)
   Genes: WP_010363148.1

49. Phosphatidylserine decarboxylase (n-C18:0) (PSD180), EC 4.1.1.65
   H+ + Phosphatidylserine (dioctadecanoyl, n-C18:0) -> CO2 + Phosphatidylethanolamine (dioctadecanoyl, n-C18:0)  (cytosol)
   Genes: WP_040696905.1

50. Acyl-(acyl carrier protein):phosphate acyltransferase (C18:1) (ACPPAT181)
   H+ + Cis-octadec-11-enoyl-[acyl-carrier protein] (n-C18:1) + Phosphate -> Acyl carrier protein + Octadecanoyl-phosphate (n-C18:1)  (cytosol)
   Genes: WP_010364514.1 and WP_010364517.1

51. Acyl-phosphate:glycerol-3-phosphate acyltransferase (C18:1) (APG3PAT181)
   Glycerol 3-phosphate + Octadecanoyl-phosphate (n-C18:1) -> 1-octadec-11-enoyl-sn-glycerol 3-phosphate + H+ + Phosphate  (cytosol)
   Genes: WP_040697661.1

52. 1-octadec-7-enoyl-sn-glycerol 3-phosphate O-acyltransferase (n-C18:1) (AGPAT181), EC 2.3.1.51
   1-octadec-11-enoyl-sn-glycerol 3-phosphate + Cis-octadec-11-enoyl-[acyl-carrier protein] (n-C18:1) -> Acyl carrier protein + 1,2-dioctadec-11-enoyl-sn-glycerol 3-phosphate  (cytosol)
   Genes: WP_010362473.1

53. CDP-diacylglycerol synthetase (n-C18:1) (DASYN181), EC 2.7.7.41
   CTP + H+ + 1,2-dioctadec-11-enoyl-sn-glycerol 3-phosphate -> CDP-1,2-dioctadec-11-enoylglycerol + Diphosphate  (cytosol)
   Genes: WP_010361628.1

54. Phosphatidylglycerol synthase (n-C18:1) (PGSA181), EC 2.7.8.5
   CDP-1,2-dioctadec-11-enoylglycerol + Glycerol 3-phosphate -> CMP + H+ + Phosphatidylglycerophosphate (dioctadec-11-enoyl, n-C18:1)  (cytosol)
   Genes: WP_010367135.1

55. Phosphatidylglycerol phosphate phosphatase (n-C18:1) (PGPP181), EC 3.1.3.27
   H2O + Phosphatidylglycerophosphate (dioctadec-11-enoyl, n-C18:1) -> Phosphatidylglycerol (dioctadec-11-enoyl, n-C18:1) + Phosphate  (cytosol)
   Genes: WP_010362351.1

56. Phosphatidylserine syntase (n-C18:1) (PSSA181), EC 2.7.8.8
   CDP-1,2-dioctadec-11-enoylglycerol + L-Serine -> CMP + H+ + Phosphatidylserine (dioctadec-11-enoyl, n-C18:1)  (cytosol)
   Genes: WP_010363148.1

57. Phosphatidylserine decarboxylase (n-C18:1) (PSD181), EC 4.1.1.65
   H+ + Phosphatidylserine (dioctadec-11-enoyl, n-C18:1) -> CO2 + Phosphatidylethanolamine (dioctadec-11-enoyl, n-C18:1)  (cytosol)
   Genes: WP_040696905.1

58. Diacylglycerol kinase (n-C16:0) (DAGK160), EC 2.7.1.107
   1,2-Diacyl-sn-glycerol (dihexadecanoyl, n-C16:0) + ATP -> ADP + H+ + 1,2-dihexadecanoyl-sn-glycerol 3-phosphate  (cytosol)

59. Glycerophosphodiester phosphodiesterase (Glycerophosphocholine) (GPDDA1), EC 3.1.4.46
   Sn-Glycero-3-phosphocholine + H2O -> Choline + Glycerol 3-phosphate + H+  (cytosol)
   Genes: WP_010366621.1

60. Glycerol-3-phosphate acyltransferase (C12:0) (G3PAT120), EC 2.3.1.15
   Dodecanoyl-ACP (n-C12:0ACP) + Glycerol 3-phosphate -> 1-dodecanoyl-sn-glycerol 3-phosphate + Acyl carrier protein  (cytosol)
   Genes: WP_010367097.1 or (WP_010364517.1 and WP_010367097.1)

61. Glycerol-3-phosphate acyltransferase (C14:0) (G3PAT140), EC 2.3.1.15
   Glycerol 3-phosphate + Myristoyl-ACP (n-C14:0ACP) -> 1-tetradecanoyl-sn-glycerol 3-phosphate + Acyl carrier protein  (cytosol)
   Genes: WP_010367097.1 or (WP_010364517.1 and WP_010367097.1)

62. Glycerol-3-phosphate acyltransferase (C14:1) (G3PAT141), EC 2.3.1.15
   Glycerol 3-phosphate + Cis-tetradec-7-enoyl-[acyl-carrier protein] (n-C14:1) -> 1-tetradec-7-enoyl-sn-glycerol 3-phosphate + Acyl carrier protein  (cytosol)
   Genes: WP_010367097.1 or (WP_010364517.1 and WP_010367097.1)

63. Glycerol-3-phosphate acyltransferase (C16:0) (G3PAT160), EC 2.3.1.15
   Glycerol 3-phosphate + Palmitoyl-ACP (n-C16:0ACP) -> 1-hexadecanoyl-sn-glycerol 3-phosphate + Acyl carrier protein  (cytosol)
   Genes: WP_010367097.1 or (WP_010364517.1 and WP_010367097.1)

64. Glycerol-3-phosphate acyltransferase (C16:1) (G3PAT161), EC 2.3.1.15
   Glycerol 3-phosphate + Cis-hexadec-9-enoyl-[acyl-carrier protein] (n-C16:1) -> 1-hexadec-9-enoyl-sn-glycerol 3-phosphate + Acyl carrier protein  (cytosol)
   Genes: WP_010367097.1 or (WP_010364517.1 and WP_010367097.1)

65. Glycerol-3-phosphate acyltransferase (C18:0) (G3PAT180), EC 2.3.1.15
   Glycerol 3-phosphate + Octadecanoyl-ACP (n-C18:0ACP) -> 1-octadecanoyl-sn-glycerol 3-phosphate + Acyl carrier protein  (cytosol)
   Genes: WP_010367097.1 or (WP_010364517.1 and WP_010367097.1)

66. Glycerol-3-phosphate acyltransferase (C18:1) (G3PAT181), EC 2.3.1.15
   Glycerol 3-phosphate + Cis-octadec-11-enoyl-[acyl-carrier protein] (n-C18:1) -> 1-octadec-11-enoyl-sn-glycerol 3-phosphate + Acyl carrier protein  (cytosol)
   Genes: WP_010367097.1 or (WP_010364517.1 and WP_010367097.1)

67. Glycerol-3-phosphate dehydrogenase (NAD) (G3PD1), EC 1.1.1.94
   Glycerol 3-phosphate + NAD+ <-> Dihydroxyacetone phosphate + H+ + NADH  (cytosol)
   Genes: WP_010363831.1

68. Glycerol-3-phosphate dehydrogenase (NADP) (G3PD2_1), EC 1.1.1.94
   Dihydroxyacetone phosphate + H+ + NADPH -> Glycerol 3-phosphate + NADP+  (cytosol)
   Genes: WP_010362431.1

69. Glycerophosphodiester phosphodiesterase (Glycerophosphoserine) (GPDDA3pp), EC 3.1.4.46
   Glycerophosphoserine + H2O -> Glycerol 3-phosphate + H+ + L-Serine  (periplasm)

70. Glycerophosphodiester phosphodiesterase (Glycerophosphoinositol) (GPDDA5pp), EC 3.1.4.44
   Sn-Glycero-3-phospho-1-inositol + H2O -> Glycerol 3-phosphate + H+ + Myo-Inositol  (periplasm)

71. Lysophospholipase L2 (2-acylglycerophosphotidate, n-C12:0) (LPLIPAL2A120), EC 3.1.1.5
   2-dodecanoyl-sn-glycerol 3-phosphate + H2O -> Dodecanoate (n-C12:0) + Glycerol 3-phosphate + 2 H+  (cytosol)
   Genes: WP_010362434.1

72. Lysophospholipase L2 (2-acylglycerophosphotidate, n-C14:0) (LPLIPAL2A140), EC 3.1.1.5
   2-tetradecanoyl-sn-glycerol 3-phosphate + H2O -> Glycerol 3-phosphate + 2 H+ + Tetradecanoate (n-C14:0)  (cytosol)
   Genes: WP_010362434.1

73. Lysophospholipase L2 (2-acylglycerophosphotidate, n-C14:1) (LPLIPAL2A141), EC 3.1.1.5
   2-tetradec-7-enoyl-sn-glycerol 3-phosphate + H2O -> Glycerol 3-phosphate + 2 H+ + Tetradecenoate (n-C14:1)  (cytosol)
   Genes: WP_010362434.1

74. Lysophospholipase L2 (2-acylglycerophosphotidate, n-C16:0) (LPLIPAL2A160), EC 3.1.1.5
   2-hexadecanoyl-sn-glycerol 3-phosphate + H2O -> Glycerol 3-phosphate + 2 H+ + Hexadecanoate (n-C16:0)  (cytosol)
   Genes: WP_010362434.1

75. Lysophospholipase L2 (2-acylglycerophosphotidate, n-C16:1) (LPLIPAL2A161)
   2-hexadec-9-enoyl-sn-glycerol 3-phosphate + H2O -> Glycerol 3-phosphate + 2 H+ + Hexadecenoate (n-C16:1)  (cytosol)
   Genes: WP_010362434.1

76. Lysophospholipase L2 (2-acylglycerophosphotidate, n-C18:0) (LPLIPAL2A180), EC 3.1.1.5
   2-octadecanoyl-sn-glycerol 3-phosphate + H2O -> Glycerol 3-phosphate + 2 H+ + Octadecanoate (n-C18:0)  (cytosol)
   Genes: WP_010362434.1

77. Lysophospholipase L2 (2-acylglycerophosphotidate, n-C18:1) (LPLIPAL2A181)
   2-octadec-11-enoyl-sn-glycerol 3-phosphate + H2O -> Glycerol 3-phosphate + 2 H+ + Octadecenoate (n-C18:1)  (cytosol)
   Genes: WP_010362434.1

78. Lysophospholipase L2 (2-acylglycerophosphoethanolamine, n-C12:0) (LPLIPAL2E120)
   2-Acyl-sn-glycero-3-phosphoethanolamine (n-C12:0) + H2O -> Dodecanoate (n-C12:0) + Sn-Glycero-3-phosphoethanolamine + H+  (cytosol)
   Genes: WP_010362434.1

79. Glycerophosphodiester phosphodiesterase (Glycerophosphoethanolamine) (GPDDA2), EC 3.1.4.46
   Sn-Glycero-3-phosphoethanolamine + H2O -> Ethanolamine + Glycerol 3-phosphate + H+  (cytosol)
   Genes: WP_010361715.1 or WP_010366621.1

80. Lysophospholipase L2 (2-acylglycerophosphoethanolamine, n-C14:0) (LPLIPAL2E140)
   2-Acyl-sn-glycero-3-phosphoethanolamine (n-C14:0) + H2O -> Sn-Glycero-3-phosphoethanolamine + H+ + Tetradecanoate (n-C14:0)  (cytosol)
   Genes: WP_010362434.1

81. Lysophospholipase L2 (2-acylglycerophosphoethanolamine, n-C14:1) (LPLIPAL2E141)
   2-Acyl-sn-glycero-3-phosphoethanolamine (n-C14:1) + H2O -> Sn-Glycero-3-phosphoethanolamine + H+ + Tetradecenoate (n-C14:1)  (cytosol)
   Genes: WP_010362434.1

82. Lysophospholipase L2 (2-acylglycerophosphoethanolamine, n-C16:0) (LPLIPAL2E160), EC 3.1.1.5
   2-Acyl-sn-glycero-3-phosphoethanolamine (n-C16:0) + H2O -> Sn-Glycero-3-phosphoethanolamine + H+ + Hexadecanoate (n-C16:0)  (cytosol)
   Genes: WP_010362434.1

83. Lysophospholipase L2 (2-acylglycerophosphoethanolamine, n-C16:1) (LPLIPAL2E161)
   2-Acyl-sn-glycero-3-phosphoethanolamine (n-C16:1) + H2O -> Sn-Glycero-3-phosphoethanolamine + H+ + Hexadecenoate (n-C16:1)  (cytosol)
   Genes: WP_010362434.1

84. Lysophospholipase L2 (2-acylglycerophosphoethanolamine, n-C18:0) (LPLIPAL2E180), EC 3.1.1.5
   2-Acyl-sn-glycero-3-phosphoethanolamine (n-C18:0) + H2O -> Sn-Glycero-3-phosphoethanolamine + H+ + Octadecanoate (n-C18:0)  (cytosol)
   Genes: WP_010362434.1

85. Lysophospholipase L2 (2-acylglycerophosphoethanolamine, n-C18:1) (LPLIPAL2E181)
   2-Acyl-sn-glycero-3-phosphoethanolamine (n-C18:1) + H2O -> Sn-Glycero-3-phosphoethanolamine + H+ + Octadecenoate (n-C18:1)  (cytosol)
   Genes: WP_010362434.1